# Amino acid metabolism > biosynthesis > aspartate family > aspartate-derived amino acids > lysine

Organism: Coffea canephora
Source: MapMan bin assignment (PLAZA 5.0)

Amino acid metabolism > biosynthesis > aspartate family > aspartate-derived amino acids > lysine > hydroxy-tetrahydrodihydrodipicolinate synthase (2):
Cc00_g10470, Cc08_g04960

Amino acid metabolism > biosynthesis > aspartate family > aspartate-derived amino acids > lysine > hydroxy-tetrahydrodihydrodipicolinate reductase (1):
Cc03_g11000

Amino acid metabolism > biosynthesis > aspartate family > aspartate-derived amino acids > lysine > LL-diaminopimelate aminotransferase (1):
- Cc10_g06220

Amino acid metabolism > biosynthesis > aspartate family > aspartate-derived amino acids > lysine > diaminopimelate epimerase (1):
Cc06_g03070

Amino acid metabolism > biosynthesis > aspartate family > aspartate-derived amino acids > lysine > diaminopimelate decarboxylase (1):
Cc02_g17290

Identifier: 4.1.2.2.3
Parent bin: Amino acid metabolism > biosynthesis > aspartate family > aspartate-derived amino acids
Child terms with annotated genes: Amino acid metabolism > biosynthesis > aspartate family > aspartate-derived amino acids > lysine > hydroxy-tetrahydrodihydrodipicolinate synthase (2); Amino acid metabolism > biosynthesis > aspartate family > aspartate-derived amino acids > lysine > hydroxy-tetrahydrodihydrodipicolinate reductase (1); Amino acid metabolism > biosynthesis > aspartate family > aspartate-derived amino acids > lysine > LL-diaminopimelate aminotransferase (1); Amino acid metabolism > biosynthesis > aspartate family > aspartate-derived amino acids > lysine > diaminopimelate epimerase (1); Amino acid metabolism > biosynthesis > aspartate family > aspartate-derived amino acids > lysine > diaminopimelate decarboxylase (1)
